Organism: Clostridium cellulovorans 743B. Proteins placed by automatic annotation (unreviewed entries).

Sub-pathway: (R,R)-butane-2,3-diol from pyruvate
Step 2 of 3: acetolactate decarboxylase (EC 4.1.1.5). Genes: Clocel_0907 (D9ST61)
  (2S)-2-acetolactate + H(+) = (R)-acetoin + CO2 [RHEA:21580]

Pathway: (R,R)-butane-2,3-diol biosynthesis (polyol metabolism) in Clostridium cellulovorans 743B.
